FMN biosynthesis in Trametes coccinea BRFM310

Class: Cofactor biosynthesis. Proteins placed by automatic annotation (unreviewed entries).

Other members. Genes: PYCCODRAFT_1439055 (A0A1Y2IC85)
